Pathway: Folate biosynthesis - Actomonas aquatica
KEGG pathway aaqw00790
Organism: Actomonas aquatica (Prokaryotes > Bacteria > Verrucomicrobiota > Actomonas)
Derived from the reference map by orthology, which does not show that the pathway is active here.
Only part of this genome's gene assignments is listed here.
Class: Metabolism > Metabolism of cofactors and vitamins

## PreQ1 biosynthesis, GTP => 7-Aminomethyl-7-deazaguanine (module M00988, partly present)
Step 1: GTP => Formamidopyrimidine nucleoside triphosphate. GTP + H2O <=> Formamidopyrimidine nucleoside triphosphate (R00428, EC 3.5.4.16). Catalysed by GTP cyclohydrolase IB: folE2 (K1X11_019165).
Step 2: Formamidopyrimidine nucleoside triphosphate => 2,5-Diaminopyrimidine nucleoside triphosphate. Formamidopyrimidine nucleoside triphosphate + H2O <=> 2,5-Diaminopyrimidine nucleoside triphosphate + Formate (R05046, EC 3.5.4.16). Catalysed by GTP cyclohydrolase IB: folE2.
Step 3: 2,5-Diaminopyrimidine nucleoside triphosphate <=> 2,5-Diamino-6-(5'-triphosphoryl-3',4'-trihydroxy-2'-oxopentyl)-amino-4-oxopyrimidine (R05048, EC 3.5.4.16). Catalysed by GTP cyclohydrolase IB: folE2.
Step 4: 2,5-Diamino-6-(5'-triphosphoryl-3',4'-trihydroxy-2'-oxopentyl)-amino-4-oxopyrimidine => 7,8-Dihydroneopterin 3'-triphosphate. 7,8-Dihydroneopterin 3'-triphosphate + H2O <=> 2,5-Diamino-6-(5'-triphosphoryl-3',4'-trihydroxy-2'-oxopentyl)-amino-4-oxopyrimidine (R04639, EC 3.5.4.16). Catalysed by GTP cyclohydrolase IB: folE2.
Step 5: 7,8-Dihydroneopterin 3'-triphosphate => 6-Carboxy-5,6,7,8-tetrahydropterin. 7,8-Dihydroneopterin 3'-triphosphate + H2O <=> 6-Carboxy-5,6,7,8-tetrahydropterin + Acetaldehyde + Triphosphate (R09959, EC 4.1.2.50). Catalysed by 6-pyruvoyltetrahydropterin/6-carboxytetrahydropterin synthase: K1X11_019160.
Step 6: 6-Carboxy-5,6,7,8-tetrahydropterin => 7-Carboxy-7-carbaguanine. Reaction R10002.
Step 7: 7-Carboxy-7-carbaguanine => 7-Cyano-7-carbaguanine. 2 ATP + Ammonia + 7-Carboxy-7-carbaguanine <=> 2 AMP + 2 Diphosphate + 7-Cyano-7-carbaguanine (R09978, EC 6.3.4.20). Catalysed by 7-cyano-7-deazaguanine synthase: queC (K1X11_014890).
Step 8: 7-Cyano-7-carbaguanine => 7-Aminomethyl-7-carbaguanine. 7-Aminomethyl-7-carbaguanine + 2 NADP+ <=> 7-Cyano-7-carbaguanine + 2 NADPH + 2 H+ (R07605, EC 1.7.1.13). Catalysed by 7-cyano-7-deazaguanine reductase: queF (K1X11_018195).

## Further reactions
7,8-Dihydroneopterin 3'-triphosphate => 7,8-Dihydroneopterin. 7,8-Dihydroneopterin 3'-triphosphate + 3 H2O <=> 7,8-Dihydroneopterin + 3 Orthophosphate (R04620, EC 3.1.3.1). Catalysed by alkaline phosphatase: K1X11_014075; alkaline phosphatase D: K1X11_015785, K1X11_018860, K1X11_021915, K1X11_022235.
GTP => 2,5-Diamino-6-(5-phospho-D-ribosylamino)pyrimidin-4(3H)-one. GTP + 4 H2O <=> Formate + 2,5-Diamino-6-(5-phospho-D-ribosylamino)pyrimidin-4(3H)-one + 2 Orthophosphate (R00425, EC 3.5.4.25). Catalysed by 3,4-dihydroxy 2-butanone 4-phosphate synthase / GTP cyclohydrolase II: ribB (K1X11_002650).
7,8-Dihydroneopterin 3'-triphosphate => 6-Pyruvoyltetrahydropterin. 7,8-Dihydroneopterin 3'-triphosphate <=> 6-Pyruvoyltetrahydropterin + Triphosphate (R04286, EC 4.2.3.12). Catalysed by 6-pyruvoyltetrahydropterin/6-carboxytetrahydropterin synthase: K1X11_019160.
GTP => (8S)-3',8-Cyclo-7,8-dihydroguanosine 5'-triphosphate. GTP + S-Adenosyl-L-methionine + Reduced acceptor <=> (8S)-3',8-Cyclo-7,8-dihydroguanosine 5'-triphosphate + 5'-Deoxyadenosine + L-Methionine + Acceptor (R09394, EC 4.1.99.22). Catalysed by GTP 3',8-cyclase: moaA (K1X11_015430).
(8S)-3',8-Cyclo-7,8-dihydroguanosine 5'-triphosphate => Precursor Z. (8S)-3',8-Cyclo-7,8-dihydroguanosine 5'-triphosphate + H2O <=> Precursor Z + Diphosphate (R11372, EC 4.6.1.17). Catalysed by cyclic pyranopterin monophosphate synthase: moaC (K1X11_015420).
Molybdopterin => Adenylated molybdopterin. ATP + Molybdopterin <=> Diphosphate + Adenylated molybdopterin (R09726, EC 2.7.7.75). Catalysed by molybdopterin adenylyltransferase: mog (K1X11_005220).
4a-Hydroxytetrahydrobiopterin => Dihydrobiopterin. 4a-Hydroxytetrahydrobiopterin <=> Dihydrobiopterin + H2O (R04734, EC 4.2.1.96). Catalysed by 4a-hydroxytetrahydrobiopterin dehydratase: K1X11_021465.
